CDP-diacylglycerol degradation in Micromonospora orduensis

Class: Phospholipid metabolism. Proteins placed by automatic annotation (unreviewed entries).

Sub-pathway: phosphatidate from CDP-diacylglycerol
Step 1 of 1: CDP-diacylglycerol diphosphatase (EC 3.6.1.26). Genes: FHG89_05780 (A0A5C4QXG4)
  a CDP-1,2-diacyl-sn-glycerol + H2O = a 1,2-diacyl-sn-glycero-3-phosphate + CMP + 2 H(+) [RHEA:15221]
